Lipopolysaccharide biosynthesis - Chryseolinea soli
KEGG pathway chk00540
Organism: Chryseolinea soli (Prokaryotes > Bacteria > Bacteroidota > Chryseolinea)
Derived from the reference map by orthology, which does not show that the pathway is active here.
Class: Metabolism > Glycan biosynthesis and metabolism

Lipopolysaccharide (LPS) is the major component of the outer membrane of Gram-negative bacteria consisting of three domains: a hydrophobic anchor called lipid A, a non-repeating core oligosaccharide (OS) and a repetitive glycan polymer called O-antigen or O-polysaccharide (O-PS). The enzymes for the biosynthesis of lipid A are well conserved among Gram-negative bacterial species. The core OS connecting lipid A with O-antigen is divided into inner and outer parts. Five core types, K-12 and R1-R4, are identified in Escherichia coli, with the common inner part composed of Kdo (ketodeoxyoctulosonic acid) and Hep (heptose) residues and the outer part made of various sugar residues. O-antigen is the most variable part used for serotyping of pathogenic Escherichia coli, where about 170 types are known. All three domains are involved in toxicity, pathogenicity, antimicrobial resistance and other activities.

KDO2-lipid A biosynthesis, Raetz pathway, LpxL-LpxM type (module M00060, partly present):
1. UDP-N-acetyl-alpha-D-glucosamine => UDP-3-O-(3-hydroxytetradecanoyl)-N-acetylglucosamine. (3R)-3-Hydroxytetradecanoyl-[acyl-carrier protein] + UDP-N-acetyl-alpha-D-glucosamine <=> Acyl-carrier protein + UDP-3-O-(3-hydroxytetradecanoyl)-N-acetylglucosamine (R04567, EC 2.3.1.129). Catalysed by UDP-N-acetylglucosamine acyltransferase: D4L85_17585.
2. UDP-3-O-(3-hydroxytetradecanoyl)-N-acetylglucosamine => UDP-3-O-(3-hydroxytetradecanoyl)-D-glucosamine. UDP-3-O-(3-hydroxytetradecanoyl)-N-acetylglucosamine + H2O <=> UDP-3-O-(3-hydroxytetradecanoyl)-D-glucosamine + Acetate (R04587, EC 3.5.1.108). Catalysed by UDP-3-O-[3-hydroxymyristoyl] N-acetylglucosamine deacetylase / 3-hydroxyacyl-[acyl-carrier-protein] dehydratase: D4L85_17590.
3. UDP-3-O-(3-hydroxytetradecanoyl)-D-glucosamine => UDP-2,3-bis(3-hydroxytetradecanoyl)glucosamine. UDP-3-O-(3-hydroxytetradecanoyl)-D-glucosamine + (3R)-3-Hydroxytetradecanoyl-[acyl-carrier protein] <=> UDP-2,3-bis(3-hydroxytetradecanoyl)glucosamine + Acyl-carrier protein (R04550, EC 2.3.1.191). Catalysed by UDP-3-O-[3-hydroxymyristoyl] glucosamine N-acyltransferase: lpxD (D4L85_17595).
4. UDP-2,3-bis(3-hydroxytetradecanoyl)glucosamine => Lipid X. UDP-2,3-bis(3-hydroxytetradecanoyl)glucosamine + H2O <=> UMP + Lipid X (R04549, EC 3.6.1.54). Catalysed by UDP-2,3-diacylglucosamine hydrolase: D4L85_19895.
5. UDP-2,3-bis(3-hydroxytetradecanoyl)glucosamine + Lipid X => Lipid A disaccharide. UDP-2,3-bis(3-hydroxytetradecanoyl)glucosamine + Lipid X <=> UDP + Lipid A disaccharide (R04606, EC 2.4.1.182). Catalysed by lipid-A-disaccharide synthase: D4L85_03780.
6. Lipid A disaccharide => 2,3,2'3'-Tetrakis(3-hydroxytetradecanoyl)-D-glucosaminyl-1,6-beta-D-glucosamine 1,4'-bisphosphate. ATP + Lipid A disaccharide <=> ADP + 2,3,2'3'-Tetrakis(3-hydroxytetradecanoyl)-D-glucosaminyl-1,6-beta-D-glucosamine 1,4'-bisphosphate (R04657, EC 2.7.1.130). Catalysed by tetraacyldisaccharide 4'-kinase: lpxK (D4L85_27865).
7. 2,3,2'3'-Tetrakis(3-hydroxytetradecanoyl)-D-glucosaminyl-1,6-beta-D-glucosamine 1,4'-bisphosphate => 3-Deoxy-D-manno-octulosonyl-lipid IV(A). 2,3,2'3'-Tetrakis(3-hydroxytetradecanoyl)-D-glucosaminyl-1,6-beta-D-glucosamine 1,4'-bisphosphate + CMP-3-deoxy-D-manno-octulosonate <=> 3-Deoxy-D-manno-octulosonyl-lipid IV(A) + CMP (R04658, EC 2.4.99.12). Catalysed by 3-deoxy-D-manno-octulosonic-acid transferase: D4L85_02545.
8. 3-Deoxy-D-manno-octulosonyl-lipid IV(A) => KDO2-lipid IVA. 3-Deoxy-D-manno-octulosonyl-lipid IV(A) + CMP-3-deoxy-D-manno-octulosonate <=> KDO2-lipid IVA + CMP (R05074, EC 2.4.99.13). Catalysed by 3-deoxy-D-manno-octulosonic-acid transferase: D4L85_02545.
9. KDO2-lipid IVA => Lauroyl-KDO2-lipid IV(A). Dodecanoyl-[acyl-carrier protein] + KDO2-lipid IVA <=> Lauroyl-KDO2-lipid IV(A) + Acyl-carrier protein (R05146, EC 2.3.1.241). Catalysed by Kdo2-lipid IVA lauroyltransferase/acyltransferase: D4L85_08350, D4L85_01285.
10. Lauroyl-KDO2-lipid IV(A) => KDO2-lipid A. Reaction R05075. No gene is listed for this step.

Further reactions:
- 4'-Dephosphorylated 1-PEtN-KDO-lipid A => H. pylori KDO-lipid A. 4'-Dephosphorylated 1-PEtN-KDO-lipid A + H2O <=> H. pylori KDO-lipid A + (R)-3-(Tetradecanoyloxy)hexadecanoic acid (R12204, EC 3.1.1.-). Catalysed by lipid A 3-O-deacylase: D4L85_16645.
- KDO2-lipid A => 3'-O-Deacylated KDO2-lipid A. KDO2-lipid A + H2O <=> 3'-O-Deacylated KDO2-lipid A + (R)-3-(Tetradecanoyloxy)tetradecanoic acid (R12196, EC 3.1.1.-). Catalysed by lipid A 3-O-deacylase: D4L85_16645.
- D-Arabinose 5-phosphate => 3-Deoxy-D-manno-octulosonate 8-phosphate. 3-Deoxy-D-manno-octulosonate 8-phosphate + Orthophosphate <=> Phosphoenolpyruvate + D-Arabinose 5-phosphate + H2O (R03254, EC 2.5.1.55). Catalysed by 2-dehydro-3-deoxyphosphooctonate aldolase (KDO 8-P synthase): D4L85_22015, D4L85_02665.
- 3-Deoxy-D-manno-octulosonate 8-phosphate => 3-Deoxy-D-manno-octulosonate. 3-Deoxy-D-manno-octulosonate 8-phosphate + H2O <=> 3-Deoxy-D-manno-octulosonate + Orthophosphate (R03350, EC 3.1.3.45). Catalysed by 3-deoxy-D-manno-octulosonate 8-phosphate phosphatase (KDO 8-P phosphatase): D4L85_22010, D4L85_02675.
- 3-Deoxy-D-manno-octulosonate => CMP-3-deoxy-D-manno-octulosonate. CTP + 3-Deoxy-D-manno-octulosonate <=> Diphosphate + CMP-3-deoxy-D-manno-octulosonate (R03351, EC 2.7.7.38). Catalysed by 3-deoxy-manno-octulosonate cytidylyltransferase (CMP-KDO synthetase): kdsB (D4L85_18225).
- Sedoheptulose 7-phosphate <=> D-glycero-beta-D-manno-Heptose 7-phosphate (R05645, EC 5.3.1.28). Catalysed by D-sedoheptulose 7-phosphate isomerase: D4L85_29205.
- Sedoheptulose 7-phosphate <=> D-glycero-alpha-D-manno-Heptose 7-phosphate (R09769, EC 5.3.1.28). Catalysed by D-sedoheptulose 7-phosphate isomerase: D4L85_29205.
- Octadecanoyl-[acyl-carrier protein] + H. pylori KDO2-lipid IVA <=> Stearoyl-KDO2-lipid IVA + Acyl-carrier protein (R12193, EC 2.3.1.-). Catalysed by Kdo2-lipid IVA lauroyltransferase/acyltransferase: D4L85_08350, D4L85_01285.
- D-Arabinose 5-phosphate <=> D-Ribulose 5-phosphate (R01530, EC 5.3.1.13). Catalysed by arabinose-5-phosphate isomerase: D4L85_06290.
- 3-Deoxy-D-manno-octulosonyl-lipid IV(A) + CMP-3-deoxy-D-manno-octulosonate <=> Di[3-deoxy-D-manno-octulosonyl]-lipid IV(A) + CMP (R06285, EC 2.4.99.13). Catalysed by 3-deoxy-D-manno-octulosonic-acid transferase: D4L85_02545.

Other genes on the map:
- D4L85_11240: O-antigen ligase domain-containing protein [K02847; EC 2.4.99.26]
